EMBL GEMs Sulfitobacter mediterraneus KCTC 32188: Fatty acid activation
Organism: Sulfitobacter mediterraneus KCTC 32188
3 reactions and 6 genes.
The model file names no subsystems; reactions are grouped by the subsystem or pathway that their identifiers have in BiGG, VMH, KEGG or MetaCyc, so a group may be only a fragment of its pathway.

1. Fatty acid  CoA ligase  hexadecanoate, EC 6.2.1.3
   ATP + CoA + Hexadecanoate (n-C16:0) → AMP + Palmitoyl-CoA (n-C16:0CoA) + Diphosphate  (cytosol)
   Genes: WP_025047043.1 or WP_025047238.1 or WP_025047516.1 or WP_025047794.1 or WP_025048377.1 or WP_037919082.1

2. Fatty acid  CoA ligase  hexadecenoate
   ATP + CoA + Hexadecenoate (n-C16:1) → AMP + Hexadecenoyl-CoA (n-C16:1CoA) + Diphosphate  (cytosol)
   Genes: WP_025047043.1 or WP_025047238.1 or WP_025047516.1 or WP_025047794.1

3. Fatty acid  CoA ligase  octadecenoate
   ATP + CoA + Octadecenoate (n-C18:1) → AMP + Octadecenoyl-CoA (n-C18:1CoA) + Diphosphate  (cytosol)
   Genes: WP_025047043.1 or WP_025047238.1 or WP_025047516.1 or WP_025047794.1

Genes: WP_025047043.1, WP_025047238.1, WP_025047516.1, WP_025047794.1, WP_025048377.1, WP_037919082.1